Organism: Capsicum annuum
Source: CannuumCyc enzyme list, placed on PMN pathways by enzyme name (computationally predicted pathway/genome database)

Reaction steps:
1. a triacyl-sn-glycerol + H2O => a 1,2-diacyl-sn-glycerol + a fatty acid + H+ (EC 3.1.1.34, 3.1.1.3)
   enzyme: TGL1, encoded by CA10g03810, CA10g03820, CA10g03830, CA10g03850, CA10g11950, CA11g06700, CA11g09750, CA11g09760, CA11g09790, CA11g11490, CA11g14760, CA11g14950, CA12g02540, CA12g02550, CA12g10890, CA12g10920, CA12g14910, CA12g16770, CA12g20780, CA09g18720, CA04g00890, CA04g00900, CA00g15240, CA10g20210, CA11g17820, CA05g17300, CA06g28170, CA01g34720, CA03g36870, CA03g29980, CA01g33770, CA02g20470, CA06g22970, CA03g30440, CA01g06290, CA01g08570, CA08g12940, CA03g36010, CA03g36020, CA00g52630, CA01g15660, CA04g22990, CA01g22610, CA00g62310, CA08g13950, CA00g63990, CA00g70970, CA00g73450, CA00g77610, CA02g04410, CA02g04420, CA00g82010, CA02g08190, CA02g09130, CA00g84070, CA00g84080, CA00g84970, CA02g10940, CA02g10950, CA02g10960, CA02g12860, CA02g12870, CA02g12880, CA02g12900, CA02g12930, CA02g12940, CA02g12950, CA02g12960, CA00g93310, CA00g97880, CA02g25990, CA02g30710, CA03g03050, CA03g03060, CA03g07850, CA03g11170, CA03g18250, CA03g19730, CA03g19880, CA03g28470, CA03g28480, CA03g33830, CA04g09560, CA04g15580, CA04g22020, CA04g22030, CA04g22040, CA04g22050, CA05g12920, CA06g02940, CA06g12640, CA06g14380, CA07g11210, CA07g11220, CA07g14980, CA07g19660, CA07g19670, CA08g00760, CA08g02780, CA08g07150, CA09g09420, CA09g13640
   enzyme: TriacylGlycerol Lipase, encoded by CA12g06510
2. a 1,2-diacyl-sn-glycerol + H2O => a 2-acylglycerol + a fatty acid + H+ (EC 3.1.1.116, 3.1.1.79, 3.1.1.34)
   no enzyme is linked to this step in the database
3. a 2-acylglycerol + H2O => glycerol + a fatty acid + H+ (EC 3.1.1.23, 3.1.1.79)
   enzyme: 2-monoacylglycerol acylhydrolase, encoded by CA12g03670, CA02g11190, CA03g22890

Genes (106): CA10g03810, CA10g03820, CA10g03830, CA10g03850, CA10g11950, CA11g06700, CA11g09750, CA11g09760, CA11g09790, CA11g11490, CA11g14760, CA11g14950, CA12g02540, CA12g02550, CA12g06510, CA12g10890, CA12g10920, CA12g14910, CA12g16770, CA12g20780, CA09g18720, CA04g00890, CA04g00900, CA00g15240, CA10g20210, CA11g17820, CA05g17300, CA06g28170, CA01g34720, CA03g36870, CA03g29980, CA01g33770, CA02g20470, CA06g22970, CA03g30440, CA01g06290, CA01g08570, CA08g12940, CA03g36010, CA03g36020, CA00g52630, CA01g15660, CA04g22990, CA01g22610, CA00g62310, CA08g13950, CA00g63990, CA00g70970, CA00g73450, CA00g77610, CA02g04410, CA02g04420, CA00g82010, CA02g08190, CA02g09130, CA00g84070, CA00g84080, CA00g84970, CA02g10940, CA02g10950, CA02g10960, CA02g12860, CA02g12870, CA02g12880, CA02g12900, CA02g12930, CA02g12940, CA02g12950, CA02g12960, CA00g93310, CA00g97880, CA02g25990, CA02g30710, CA03g03050, CA03g03060, CA03g07850, CA03g11170, CA03g18250, CA03g19730, CA03g19880, CA03g28470, CA03g28480, CA03g33830, CA04g09560, CA04g15580, CA04g22020, CA04g22030, CA04g22040, CA04g22050, CA05g12920, CA06g02940, CA06g12640, CA06g14380, CA07g11210, CA07g11220, CA07g14980, CA07g19660, CA07g19670, CA08g00760, CA08g02780, CA08g07150, CA09g09420, CA09g13640, CA12g03670, CA02g11190, CA03g22890

This is the pathway triacylglycerol degradation

Identifier: LIPAS-PWY
Synonyms: triacylglyceride degradation; triacylglycerol hydrolysis; lipolysis
Pathway class: Fatty Acid and Lipid Degradation
Linked pathways: a 1-monoglyceride -> monoacylglycerol metabolism; a triglyceride -> diacylglycerol and triacylglycerol biosynthesis
Evidence in the reference record: computational

Summary (from the reference record of this pathway):
Triacylglycerol (TAG) degradation is critical to many plants for which lipids rather than carbohydrates are the major seed storage reserves. The breakdown of the seed storage lipid provides carbon skeletons and energy that can drive postgerminative plant growth before the plant root system and photosynthetic capacity are fully established. TAG degradation occurs in the seed oil body where TAG is deposited and stored. The liberated free fatty acids are transported to glyoxysomes where they are converted to acetyl-CoAs via the beta oxidation pathway (fatty acid β-oxidation II (peroxisome)). The acetyl-CoAs are eventually converted to carbohydrates via glyoxylate cycle (superpathway of glyoxylate cycle and fatty acid degradation). It is generally thought that the hydrolytic attack of TAG primarily occurs at the sn-1 or sn-3 positions but not the sn-2 position. Sn-2 monoacylglycerols are naturally racemized to sn-1 monoacylglycerols to be completely hydrolyzed by monoacylglycerol lipases (pg255 in). Despite the importance of the pathway for plants, there is still not much known about the plant enzymes and genes of the pathway, especially di- and mono-acylglycerol lipases. To date, only an Arabidopsis triacylglycerol lipase has been biochemically and genetically proven to play a role in the breakdown of seed storage TAG during seed germination.
